EMBL GEMs Myroides guanonis DSM 26542: genome-scale metabolic model of Myroides guanonis DSM 26542
Built automatically with CarveMe from the RefSeq genome (Machado et al. 2018, PMID 30192979).

The model has 1304 reactions, 986 metabolites and 512 genes. Metabolites by compartment: cytosol 705, periplasm 158, extracellular space 123.
The model file names no subsystems; reactions are grouped by the subsystem or pathway that their identifiers have in BiGG, VMH, KEGG or MetaCyc, so a group may be only a fragment of its pathway.

Subsystems (reactions, genes):
- Exchange and demand reactions: 124, 0
- Cell Envelope Biosynthesis: 110, 36
- Cofactor and Prosthetic Group Biosynthesis: 101, 82
- Transport, Inner Membrane: 92, 23
- Nucleotide Salvage Pathway: 88, 42
- Glycerophospholipid metabolism: 80, 10
- Transport, Outer Membrane Porin: 57, 5
- Lipopolysaccharide Biosynthesis / Recycling: 49, 22
- Transport: 45, 28
- Membrane Lipid Metabolism: 42, 26
- Alternate Carbon Metabolism: 39, 30
- Transport, extracellular: 28, 21
- Murein Recycling: 25, 12
- Inorganic Ion Transport and Metabolism: 23, 15
- Arginine and proline metabolism: 22, 19
- Purine and Pyrimidine Biosynthesis: 22, 20
- Methionine Metabolism: 20, 15
- Transport, Outer Membrane: 17, 3
- Lysine metabolism: 16, 8
- Glycolysis / Gluconeogenesis: 16, 17
- Reactions with no subsystem: 15, 10
- Cysteine Metabolism: 13, 14
- Folate Metabolism: 13, 7
- Citric Acid Cycle: 12, 13
- Tyrosine, Tryptophan, and Phenylalanine Metabolism: 11, 10
- Threonine and Lysine Metabolism: 10, 11
- Oxidative Phosphorylation: 10, 12
- Nitrogen metabolism: 9, 4
- Glycine and Serine Metabolism: 9, 7
- Murein Biosynthesis: 9, 5
- Alanine and Aspartate Metabolism: 8, 11
- Tyrosine metabolism: 7, 4
- Valine, leucine, and isoleucine metabolism: 7, 7
- Lipids: 7, 6
- Pentose phosphate pathway: 7, 7
- Histidine metabolism: 6, 6
- NAD Metabolism: 6, 3
- Sulfur metabolism: 5, 2
- Valine, leucine and isoleucine degradation: 5, 3
- Amino acids and related molecules: 5, 3
- Nucleotide Metabolism: 4, 4
- Pyrimidine metabolism: 4, 3
- Glutamate metabolism: 4, 5
- Anaplerotic Reactions: 4, 6
- 4 hydroxyphenylacetate catabolism: 3, 1
- Riboflavin metabolism: 3, 3
- Vitamins and Cofactor Biosynthesis: 3, 3
- Pyruvate metabolism: 3, 3
- TCA cycle: 3, 4
- Purine metabolism: 3, 2
- Membrane bioenergetics: 3, 2
- Folate biosynthesis: 3, 2
- Sterol Biosynthesis: 3, 1
- Glycine, serine, alanine, and threonine metabolism: 3, 2
- Methylglyoxal Metabolism: 3, 3
- Fatty Acid Degradation: 2, 2
- Propanoate metabolism: 2, 4
- Nucleotides and nucleic acids: 2, 2
- Amino Acid Metabolism: 2, 2
- Glycerolipid metabolism: 2, 3
- Carbohydrates and related molecules: 2, 1
- Respiratory chain: 2, 0
- cyanophycin metabolism: 2, 2
- Polyprenyl Metabolism: 2, 1
- Energy Metabolism: 2, 1
- Central Metabolism: 2, 5
- Glyoxylate and dicarboxylate metabolism: 2, 2
- Channel-type facilitator: 2, 6
- Biomass and maintenance functions: 2, 3
- Gluconeogenesis: 2, 1
- Respiration: 2, 2
- 2PG transport: 1, 0
- Urea cycle and metabolism of amino groups: 1, 1
- Aminosugars metabolism: 1, 0
- Nucleotides: 1, 1
- Coenzymes and prosthetic groups: 1, 1
- IMP Biosynthesis: 1, 2
- Redox Metabolism: 1, 1
- ROS Detoxification: 1, 1
- Lysine biosynthesis: 1, 1
- UTP/CTP de novo Synthesis: 1, 1
- Tetrahydrobiopterin: 1, 1
- Fatty acid activation: 1, 1
- Fatty Acid Metabolism: 1, 0
- Phosphate and sulfur: 1, 0
- Putative Transporters: 1, 0
- Calvin cycle/Pentose phosphate pathway: 1, 0
- Glutathione metabolism: 1, 2
- Butanoate metabolism: 1, 2
- Terpenoid backbone biosynthesis: 1, 1
- Fatty acid synthesis: 1, 2
- Fatty acid elongation: 1, 2
- 1 2 Propanediol Catabolism: 1, 0
- Nicotinate and nicotinamide metabolism: 1, 1
- Other: 1, 0
- Nitrite metabolism: 1, 1
- Homogentisate Pathway: 1, 1
- Vitamin B6 metabolism: 1, 1
- Pyridoxine Metabolism: 1, 1
- Pentose and glucuronate interconversions: 1, 0
- Cofactor and Prosthetic Group Metabolism: 1, 4
- ATP-driven transport: 1, 0
- Tryptophan metabolism: 1, 2
- Aminosugar metabolism: 1, 1

Biomass reaction Biomass reaction: 0.000215957 10-Formyltetrahydrofolate + 0.497466 L-Alanine + 0.000215957 S-Adenosyl-L-methionine + 0.286451 L-Arginine + 0.233442 L-Asparagine + 0.233442 L-Aspartate + 52.4155 ATP + 0.00504062 Calcium + 0.00504062 Chloride + 0.000557809 Coenzyme A + 9.68419e-05 Co2+ + 0.129292 CTP + 0.000686609 Cu2+ + 0.0886878 L-Cysteine + 0.0253397 DATP + 0.0261638 DCTP + 0.0261638 DGTP + 0.0253397 DTTP + 0.000215957 Flavin adenine dinucleotide oxidized + 0.00650293 Fe2+ + 0.00756142 Fe3+ + 0.254849 L-Glutamine + 0.254849 L-Glutamate + 0.59329 Glycine + 0.208303 GTP + 47.0666 H2O + 0.0917461 L-Histidine + 0.281354 L-Isoleucine + 0.189029 Potassium + 0.436303 L-Leucine + 0.332324 L-Lysine + 0.148832 L-Methionine + 0.00840103 Magnesium + 0.000215957 5,10-Methylenetetrahydrofolate + 0.000669178 Mn2+ + 9.68419e-05 Menaquinol 8 + 0.00177318 Nicotinamide adenine dinucleotide + 0.000432883 Nicotinamide adenine dinucleotide phosphate + 0.179414 L-Phenylalanine + 0.214074 L-Proline + 0.000215957 Pyridoxal 5'-phosphate + 0.000215957 Riboflavin + 0.208977 L-Serine + 0.004201 Sulfate + 0.000215957 5,6,7,8-Tetrahydrofolate + 0.000215957 Thiamine diphosphate + 0.245675 L-Threonine + 0.0550478 L-Tryptophan + 0.133541 L-Tyrosine + 0.0968419 Undecaprenyl-diphospho-N-acetylmuramoyl-(N-acetylglucosamine)-L-ala-D-glu-meso-2,6-diaminopimeloyl-D-ala-D-ala + 0.139553 UTP + 0.409798 L-Valine + 0.000330231 Zinc => 52.2462 ADP + 52.2462 H+ + 52.242 Phosphate + 0.749462 Diphosphate